MapMan bin: Protein homeostasis > protein quality control > ER Quality Control (ERQC) machinery > BiP chaperone system > nucleotide exchange factor (Grp170)
Species: Glycine max
Database: MapMan bin assignment (MapMan store resource 533)
Identifier: 19.1.1.2.5
Parent bin: Protein homeostasis > protein quality control > ER Quality Control (ERQC) machinery > BiP chaperone system

Genes assigned to this bin (3):
- glyma.06g000900
- LOC100786898 (heat shock 70 kDa protein 17)
- LOC100788296 (heat shock 70 kDa protein 17)
